A KEGG organism pathway
Organism: Exiguobacterium profundum (Prokaryotes > Bacteria > Bacilli > Exiguobacterium)
Derived from the reference map by orthology, which does not show that the pathway is active here.

Reactions
- Succinate semialdehyde => Succinate. Succinate semialdehyde + NAD+ + H2O <=> Succinate + NADH + H+ (R00713, EC 1.2.1.16). Catalysed by succinate-semialdehyde dehydrogenase / glutarate-semialdehyde dehydrogenase: OE059_01525.
- Succinate semialdehyde => Succinate. Succinate semialdehyde + NADP+ + H2O <=> Succinate + NADPH + H+ (R00714, EC 1.2.1.16, 1.2.1.79). Catalysed by succinate-semialdehyde dehydrogenase / glutarate-semialdehyde dehydrogenase: OE059_01525.
- Succinate <=> Fumarate. Quinone + Succinate <=> Hydroquinone + Fumarate (R02164, EC 1.3.5.1). Catalysed by succinate dehydrogenase flavoprotein subunit: sdhA (OE059_10495); succinate dehydrogenase iron-sulfur subunit: sdhB (OE059_10490); succinate dehydrogenase cytochrome b subunit: OE059_10500.
- Pyruvate => Acetyl-CoA. Acetyl-CoA + Formate <=> CoA + Pyruvate (R00212, EC 2.3.1.54). Catalysed by formate C-acetyltransferase: pflB (OE059_11950).
- Butanal => Butanoyl-CoA. Butanal + CoA + NAD+ <=> Butanoyl-CoA + NADH + H+ (R01172, EC 1.2.1.10). Catalysed by acetaldehyde dehydrogenase / alcohol dehydrogenase: adhE (OE059_08020).
- Butanoyl-CoA <=> Butanoylphosphate. Butanoyl-CoA + Orthophosphate <=> CoA + Butanoylphosphate (R01174, EC 2.3.1.19). Catalysed by phosphate butyryltransferase: yqiS (OE059_06315).
- Butanoic acid <=> Butanoylphosphate. ATP + Butanoic acid <=> ADP + Butanoylphosphate (R01688, EC 2.7.2.7). Catalysed by butyrate kinase: buk (OE059_06325).
- (S)-3-Hydroxybutanoyl-CoA <=> Acetoacetyl-CoA. (S)-3-Hydroxybutanoyl-CoA + NAD+ <=> Acetoacetyl-CoA + NADH + H+ (R01975, EC 1.1.1.35). Catalysed by 3-hydroxyacyl-CoA dehydrogenase: OE059_04535.

Compounds on the reference map, across all species
Pyruvate; Acetyl-CoA; L-Glutamate; 2-Oxoglutarate; Succinate; Succinyl-CoA; Fumarate; Methanol; Butanoyl-CoA; Acetoacetate; Acetone; Succinate semialdehyde; Butanoic acid; Acetoacetyl-CoA; 4-Aminobutanoate; (S)-3-Hydroxy-3-methylglutaryl-CoA; (R)-Malate; Diacetyl; (R)-Acetoin; Crotonoyl-CoA; 4-Hydroxybutanoic acid; (R)-3-Hydroxybutanoate; (S)-3-Hydroxybutanoyl-CoA; Maleic acid; Butanal; (S)-Acetoin; Propan-2-ol; Vinylacetyl-CoA; Glutaconyl-1-CoA; Butanoylphosphate; 2-Hydroxyglutarate; (R,R)-Butane-2,3-diol; (S,S)-Butane-2,3-diol; 2-Hydroxyglutaryl-CoA; (R)-3-Hydroxybutanoyl-CoA; (R)-3-((R)-3-Hydroxybutanoyloxy)butanoate; (S)-2-Acetolactate; 1-Butanol; Poly-beta-hydroxybutyrate; 3-Butynoate; 3-Butyn-1-al; 3-Butyn-1-ol; 4-Hydroxybutyryl-CoA; Methyl acetate; meso-2,3-Butanediol; Propane; Butane

Name of this pathway: Butanoate metabolism - Exiguobacterium profundum
KEGG pathway epf00650
Class: Metabolism > Carbohydrate metabolism

Related pathways
- Glycolysis / Gluconeogenesis; Citrate cycle (TCA cycle); Alanine, aspartate and glutamate metabolism; Arginine and proline metabolism; Pyruvate metabolism; Vitamin B6 metabolism
